allantoin degradation to ureidoglycolate I (urea producing)

Organism: Camellia sinensis
Source: TeaCyc enzyme list, placed on PMN pathways by enzyme name (computationally predicted pathway/genome database)

Identifier: PWY-5697
Pathway class: Allantoin Degradation
Evidence in the reference record: computational

Summary (from the reference record of this pathway):
Many organisms that degrade (S)-(+)-allantoin do so with the concomitant production of urea. There are two steps in which urea can form during allantoin degradation, and the first of them is the conversion of allantoate to (S)-ureidoglycolate (other organisms can perform this conversion with production of ammonia, see allantoin degradation to ureidoglycolate II (ammonia producing)). The enzyme responsible for this reaction is allantoicase, also known as allantoate amidinohydrolase. The urea that is formed is usually broken down to ammonia, either directly, by the enzyme urease, or in two steps, via the intermediate urea-1-carboxylate (see Urea Degradation).

Reactions in order:
1. (S)-(+)-allantoin + H2O => H+ + allantoate (EC 3.5.2.5; ALLANTOINASE-RXN)
   enzyme: allantoinase, encoded by CSS0005949
2. H2O + allantoate => (S)-ureidoglycolate + urea (EC 3.5.3.4; ALLANTOICASE-RXN)
   no enzyme is linked to this step in the database

Genes (1): CSS0005949
